Organism: Papaver somniferum

Inferred computationally, by protein orthology, from the curated rice pathway; names of forms and residue numbers follow that pathway's proteins.

Steps (the source gives no order; links and order are inferred where one step's product is used by another):

Step 1: Sedoheptulose-bisphosphatase
H2O + D-sedoheptulose-1,7-bisphosphate → Pi + D-sedoheptulose-7-phosphate
Takes place in: plastid stroma
Catalysed by: LOC113310770, sedoheptulose-bisphosphatase activity (EC 3.1.3.37)
Where:
  D-sedoheptulose-1,7-bisphosphate = sedoheptulose 1,7-bisphosphate(4-)
  D-sedoheptulose-7-phosphate = sedoheptulose 7-phosphate(2-)
Followed by: step 2

Step 2: Transketolase
D-glyceraldehyde-3-phosphate + D-sedoheptulose-7-phosphate → D-ribose-5-phosphate + D-xylulose-5-phosphate
Takes place in: plastid stroma
Catalysed by: Homologues of transketolase (LOC_OS06G04270.1), transketolase activity (EC 2.2.1.1)
Where:
  D-glyceraldehyde-3-phosphate = glyceraldehyde 3-phosphate
  D-ribose-5-phosphate = aldehydo-D-ribose 5-phosphate
  Homologues of transketolase (LOC_OS06G04270.1) = any of LOC113304940, C5167_043087, LOC113275213
Followed by: step 12, step 3

Step 3: Ribose 5-phosphate epimerase
D-ribose-5-phosphate → D-ribulose-5-phosphate
Takes place in: plastid stroma
Catalysed by: Ribose-5-phosphate isomerase, ribose-5-phosphate isomerase activity (EC 5.3.1.6)
Where:
  Ribose-5-phosphate isomerase = any of Homologues of ribose-5-phosphate isomerase A (LOC_OS07G08030.1), Homologues of ribose-5-phosphate isomerase A (LOC_OS04G24140.1)
  Homologues of ribose-5-phosphate isomerase A (LOC_OS07G08030.1) = any of LOC113296478, LOC113318968, LOC113299021, LOC113358424, LOC113318036
  Homologues of ribose-5-phosphate isomerase A (LOC_OS04G24140.1) = any of LOC113354115, LOC113350557, LOC113353465, LOC113351206
Followed by: step 4

Step 4: Phosphoribulokinase
D-ribulose-5-phosphate + ATP → D-ribulose-1,5-bisphosphate + ADP
Takes place in: plastid stroma
Catalysed by: Homologues of phosphoribulokinase/Uridine kinase family protein (LOC_OS02G47020.1), phosphoribulokinase activity (EC 2.7.1.19)
Where:
  D-ribulose-1,5-bisphosphate = D-ribose 1,5-bisphosphate
  Homologues of phosphoribulokinase/Uridine kinase family protein (LOC_OS02G47020.1) = any of LOC113301811, LOC113297611
Followed by: step 5

Step 5: Ribulose-bisphosphate carboxylase
D-ribulose-1,5-bisphosphate + CO2 + H2O → 3PG + H+
Takes place in: plastid stroma
Catalysed by: Homologues of ribulose bisphosphate carboxylase small chain (LOC_OS12G17600.1), ribulose-bisphosphate carboxylase activity (EC 4.1.1.39)
Where:
  3PG = 3-phosphonato-D-glycerate(3-)
  Homologues of ribulose bisphosphate carboxylase small chain (LOC_OS12G17600.1) = any of LOC113356086, LOC113304659, LOC113318875, LOC113306566, LOC113318867, LOC113306640, LOC113356035, LOC113318903
Followed by: step 6

Step 6: 1,3-bisphospho-D-glycerate + ADP <=> 3-phosphoglycerate + ATP
3PG + ATP → ADP + 1,3-Bisphospho-D-glycerate
Takes place in: plastid stroma
Catalysed by: phosphoglycerate kinase, phosphoglycerate kinase activity (EC 2.7.2.3)
Where:
  1,3-Bisphospho-D-glycerate = 3-phosphonato-D-glyceroyl phosphate(4-)
  phosphoglycerate kinase = any of LOC113279948, Homologues of phosphoglycerate kinase (LOC_OS02G07260.1)
  Homologues of phosphoglycerate kinase (LOC_OS02G07260.1) = any of LOC113277550, C5167_017757, C5167_005579
Followed by: step 7

Step 7: Glyceraldehyde-3-phosphate dehydrogenase (NAD(P)) (phosphorylating)
1,3-Bisphospho-D-glycerate + NAD(P)H → D-glyceraldehyde-3-phosphate + NAD(P)+ + Pi
Takes place in: plastid stroma
Catalysed by: Homologues of GAPA (LOC_OS04G38600.1), glyceraldehyde-3-phosphate dehydrogenase (phosphorylating, [NAD(P)+] ) activity (EC 1.2.1.59)
Where:
  NAD(P)H = any of NADH, NADPH
  NAD(P)+ = any of NAD+, NADP+
  Homologues of GAPA (LOC_OS04G38600.1) = any of LOC113271433, LOC113281293
Follows, from another pathway: 1,3-bisphospho-D-glycerate + ADP <=> 3-phosphoglycerate + ATP [cytosol]
Followed by: step 2, step 8, step 9, step 11

Step 8: D-glyceraldehyde 3-phosphate <=> dihydroxyacetone phosphate
D-glyceraldehyde-3-phosphate → DHAP
Takes place in: plastid stroma
Catalysed by: Triosephosphate isomerase, triose-phosphate isomerase activity (EC 5.3.1.1)
Where:
  DHAP = glycerone phosphate(2-)
  Triosephosphate isomerase = any of Homologues of triosephosphate isomerase (LOC_OS09G36450.1), LOC113322391
  Homologues of triosephosphate isomerase (LOC_OS09G36450.1) = any of LOC113288868, LOC113290301
Follows, from another pathway: Fructose 1,6-bisphosphate <=> dihydroxyacetone phosphate + glyceraldehyde 3-phosphate [cytosol]
Followed by: step 9

Step 9: Fructose 1,6-bisphosphate <=> dihydroxyacetone phosphate + glyceraldehyde 3-phosphate
DHAP + D-glyceraldehyde-3-phosphate → D-Fructose 1,6-bisphosphate
Takes place in: plastid stroma
Catalysed by: fructose-bisphospate aldolase, fructose-bisphosphate aldolase activity (EC 4.1.2.13)
Where:
  D-Fructose 1,6-bisphosphate = beta-D-fructofuranose 1,6-bisphosphate(4-)
  fructose-bisphospate aldolase = any of Homologues of Fructose-bisphosphate aldolase (LOC_Os01g02880 ), Homologues of Fructose-bisphosphate aldolase (LOC_Os06g40640), LOC113322499
  Homologues of Fructose-bisphosphate aldolase (LOC_Os01g02880 ) = any of LOC113321482, LOC113309123
  Homologues of Fructose-bisphosphate aldolase (LOC_Os06g40640) = any of LOC113348940, LOC113348425
Followed by: step 10

Step 10: Fructose-bisphosphatase
D-Fructose 1,6-bisphosphate + H2O → Fru(6)P + Pi
Takes place in: plastid stroma
Catalysed by: fructose-1,6-bisphosphatase, fructose 1,6-bisphosphate 1-phosphatase activity (EC 3.1.3.11)
Where:
  Fru(6)P = D-fructofuranose 6-phosphate(2-)
  fructose-1,6-bisphosphatase = any of Homologues of fructose-1,6-bisphosphatase (LOC_OS03G16050.1), Homologues of Fructose-1,6-bisphosphatase (LOC_Os06g45370)
  Homologues of fructose-1,6-bisphosphatase (LOC_OS03G16050.1) = any of LOC113296146, LOC113360846, C5167_000117
  Homologues of Fructose-1,6-bisphosphatase (LOC_Os06g45370) = any of LOC113349712, LOC113357594
Follows, from another pathway: Fructose 1,6-bisphosphate <=> dihydroxyacetone phosphate + glyceraldehyde 3-phosphate [cytosol]
Followed by: step 11

Step 11: Transketolase
Fru(6)P + D-glyceraldehyde-3-phosphate → D-xylulose-5-phosphate + D-erythrose-4-phosphate
Takes place in: plastid stroma
Catalysed by: Homologues of transketolase (LOC_OS06G04270.1), transketolase activity (EC 2.2.1.1)
Followed by: step 12

Step 12: ribulose phosphate 3-epimerase
D-xylulose-5-phosphate → D-ribulose-5-phosphate
Takes place in: plastid stroma
Catalysed by: Homologues of ribulose-phosphate 3-epimerase (LOC_OS03G07300.1), D-ribulose-phosphate 3-epimerase activity (EC 5.1.3.1)
Where:
  Homologues of ribulose-phosphate 3-epimerase (LOC_OS03G07300.1) = any of LOC113300388, LOC113318794
Followed by: step 4

Members (44): C5167_000117, C5167_005579, C5167_017757, C5167_043087, LOC113271433, LOC113275213, LOC113277550, LOC113279948, LOC113281293, LOC113288868, LOC113290301, LOC113296146, LOC113296478, LOC113297611, LOC113299021, LOC113300388, LOC113301811, LOC113304659, LOC113304940, LOC113306566, LOC113306640, LOC113309123, LOC113310770, LOC113318036, LOC113318794, LOC113318867, LOC113318875, LOC113318903, LOC113318968, LOC113321482, LOC113322391, LOC113322499, LOC113348425, LOC113348940, LOC113349712, LOC113350557, LOC113351206, LOC113353465, LOC113354115, LOC113356035, LOC113356086, LOC113357594, LOC113358424, LOC113360846

Name of the pathway: Calvin cycle
Plant Reactome R-PSO-1119519; GO: reductive pentose-phosphate cycle (GO:0019253)

Part of: Carbohydrate metabolism